# Aminoacyl-tRNA biosynthesis - Miniopterus natalensis (Natal long-fingered bat)
KEGG pathway mna00970
Organism: Miniopterus natalensis (Natal long-fingered bat) (Eukaryotes > Animals > Mammals > Chiroptera)
The steps and any description are KEGG's general ones. This genome's genes are matched to them by orthology.
Class: Genetic Information Processing > Translation

Reactions
- L-Tyrosine => L-Tyrosyl-tRNA(Tyr). ATP + L-Tyrosine + tRNA(Tyr) <=> AMP + Diphosphate + L-Tyrosyl-tRNA(Tyr) (R02918, EC 6.1.1.1). Catalysed by tyrosyl-tRNA synthetase: YARS2 (107528370), YARS1 (107540942).
- L-Alanine => L-Alanyl-tRNA. ATP + L-Alanine + tRNA(Ala) <=> AMP + Diphosphate + L-Alanyl-tRNA (R03038, EC 6.1.1.7). Catalysed by alanyl-tRNA synthetase: AARS1 (107524534), AARS2 (107536931).
- L-Arginine => L-Arginyl-tRNA(Arg). ATP + L-Arginine + tRNA(Arg) <=> AMP + Diphosphate + L-Arginyl-tRNA(Arg) (R03646, EC 6.1.1.19). Catalysed by arginyl-tRNA synthetase: RARS2 (107532817), RARS1 (107537884).
- L-Asparagine => L-Asparaginyl-tRNA(Asn). ATP + L-Asparagine + tRNA(Asn) <=> AMP + Diphosphate + L-Asparaginyl-tRNA(Asn) (R03648, EC 6.1.1.22). Catalysed by asparaginyl-tRNA synthetase: NARS2 (107524431), NARS1 (107545450).
- L-Asparaginyl-tRNA(Asn) => L-Aspartyl-tRNA(Asn). L-Asparaginyl-tRNA(Asn) + L-Glutamate + Orthophosphate + ADP <=> L-Aspartyl-tRNA(Asn) + L-Glutamine + ATP + H2O (R04212, EC 6.3.5.6). Catalysed by aspartyl-tRNA(Asn)/glutamyl-tRNA(Gln) amidotransferase subunit A: QRSL1 (107540720); aspartyl-tRNA(Asn)/glutamyl-tRNA(Gln) amidotransferase subunit B: GATB (107535694); aspartyl-tRNA(Asn)/glutamyl-tRNA(Gln) amidotransferase subunit C: GATC (107528501).
- L-Cysteine => L-Cysteinyl-tRNA(Cys). ATP + L-Cysteine + tRNA(Cys) <=> AMP + Diphosphate + L-Cysteinyl-tRNA(Cys) (R03650, EC 6.1.1.16). Catalysed by cysteinyl-tRNA synthetase: CARS2 (107530379), CARS1 (107540352).
- L-Glutamine => Glutaminyl-tRNA. ATP + L-Glutamine + tRNA(Gln) <=> AMP + Diphosphate + Glutaminyl-tRNA (R03652, EC 6.1.1.18). Catalysed by glutaminyl-tRNA synthetase: QARS1 (107529445).
- Glutaminyl-tRNA => L-Glutamyl-tRNA(Gln). Glutaminyl-tRNA + L-Glutamate + Orthophosphate + ADP <=> L-Glutamyl-tRNA(Gln) + L-Glutamine + ATP + H2O (R03905, EC 6.3.5.7). Catalysed by aspartyl-tRNA(Asn)/glutamyl-tRNA(Gln) amidotransferase subunit A: QRSL1; aspartyl-tRNA(Asn)/glutamyl-tRNA(Gln) amidotransferase subunit B: GATB; aspartyl-tRNA(Asn)/glutamyl-tRNA(Gln) amidotransferase subunit C: GATC.
- Glycine => Glycyl-tRNA(Gly). ATP + Glycine + tRNA(Gly) <=> AMP + Diphosphate + Glycyl-tRNA(Gly) (R03654, EC 6.1.1.14). Catalysed by glycyl-tRNA synthetase: GARS1 (107544411).
- L-Histidine => L-Histidyl-tRNA(His). ATP + L-Histidine + tRNA(His) <=> AMP + Diphosphate + L-Histidyl-tRNA(His) (R03655, EC 6.1.1.21). Catalysed by histidyl-tRNA synthetase: HARS2 (107538009), HARS1 (107538011).
- L-Isoleucine => L-Isoleucyl-tRNA(Ile). ATP + L-Isoleucine + tRNA(Ile) <=> AMP + Diphosphate + L-Isoleucyl-tRNA(Ile) (R03656, EC 6.1.1.5). Catalysed by isoleucyl-tRNA synthetase: IARS1 (107534022), IARS2 (107543573).
- L-Leucine => L-Leucyl-tRNA. ATP + L-Leucine + tRNA(Leu) <=> AMP + Diphosphate + L-Leucyl-tRNA (R03657, EC 6.1.1.4). Catalysed by leucyl-tRNA synthetase: LARS2 (107524258), LARS1 (107529481).
- L-Lysine => L-Lysyl-tRNA. ATP + L-Lysine + tRNA(Lys) <=> AMP + Diphosphate + L-Lysyl-tRNA (R03658, EC 6.1.1.6). Catalysed by lysyl-tRNA synthetase, class II: KARS1 (107524741).
- L-Methionine => L-Methionyl-tRNA. ATP + L-Methionine + tRNA(Met) <=> AMP + Diphosphate + L-Methionyl-tRNA (R03659, EC 6.1.1.10). Catalysed by methionyl-tRNA synthetase: MARS2 (107523863), MARS1 (107546203).
- L-Methionyl-tRNA + 10-Formyltetrahydrofolate <=> Tetrahydrofolate + N-Formylmethionyl-tRNA (R03940, EC 2.1.2.9). Catalysed by methionyl-tRNA formyltransferase: MTFMT (107533783).
- L-Phenylalanine => L-Phenylalanyl-tRNA(Phe). ATP + L-Phenylalanine + tRNA(Phe) <=> AMP + Diphosphate + L-Phenylalanyl-tRNA(Phe) (R03660, EC 6.1.1.20). Catalysed by phenylalanyl-tRNA synthetase alpha chain: FARS2 (107537068), FARSA (107541520); phenylalanyl-tRNA synthetase beta chain: FARSB (107526684).
- L-Proline => L-Prolyl-tRNA(Pro). ATP + L-Proline + tRNA(Pro) <=> AMP + Diphosphate + L-Prolyl-tRNA(Pro) (R03661, EC 6.1.1.15). Catalysed by prolyl-tRNA synthetase: PARS2 (107530649); bifunctional glutamyl/prolyl-tRNA synthetase: EPRS1 (107543627).
- L-Serine => L-Seryl-tRNA(Ser). ATP + L-Serine + tRNA(Ser) <=> AMP + Diphosphate + L-Seryl-tRNA(Ser) (R03662, EC 6.1.1.11). Catalysed by seryl-tRNA synthetase: SARS2 (107532198), SARS1 (107541181).
- L-Threonine => L-Threonyl-tRNA(Thr). ATP + L-Threonine + tRNA(Thr) <=> AMP + Diphosphate + L-Threonyl-tRNA(Thr) (R03663, EC 6.1.1.3). Catalysed by threonyl-tRNA synthetase: TARS3 (107527536), TARS2 (107539150), TARS1 (107546096).
- L-Tryptophan => L-Tryptophanyl-tRNA(Trp). ATP + L-Tryptophan + tRNA(Trp) <=> AMP + Diphosphate + L-Tryptophanyl-tRNA(Trp) (R03664, EC 6.1.1.2). Catalysed by tryptophanyl-tRNA synthetase: WARS1 (107541617), WARS2 (107545358).
- L-Valine => L-Valyl-tRNA(Val). ATP + L-Valine + tRNA(Val) <=> AMP + Diphosphate + L-Valyl-tRNA(Val) (R03665, EC 6.1.1.9). Catalysed by valyl-tRNA synthetase: VARS2 (107538526), VARS1 (107539008).
- L-Aspartate => L-Aspartyl-tRNA(Asp). tRNA(Asp) + L-Aspartate + ATP <=> L-Aspartyl-tRNA(Asp) + Diphosphate + AMP (R05577, EC 6.1.1.12). Catalysed by aspartyl-tRNA synthetase: DARS2 (107543836); aspartyl-tRNA synthetase: DARS1 (107531147).
- L-Glutamate => L-Glutamyl-tRNA(Glu). tRNA(Glu) + L-Glutamate + ATP <=> L-Glutamyl-tRNA(Glu) + Diphosphate + AMP (R05578, EC 6.1.1.17). Catalysed by glutamyl-tRNA synthetase: EARS2 (107544771); bifunctional glutamyl/prolyl-tRNA synthetase: EPRS1.
- L-Serine => L-Seryl-tRNA(Sec). ATP + L-Serine + tRNA(Sec) <=> AMP + Diphosphate + L-Seryl-tRNA(Sec) (R08218, EC 6.1.1.11). Catalysed by seryl-tRNA synthetase: SARS2, SARS1.
- L-Seryl-tRNA(Sec) => O-Phosphoseryl-tRNA(Sec). L-Seryl-tRNA(Sec) + ATP <=> O-Phosphoseryl-tRNA(Sec) + ADP (R08223, EC 2.7.1.164). Catalysed by O-phosphoseryl-tRNA(Sec) kinase: PSTK (107532660).
- O-Phosphoseryl-tRNA(Sec) => L-Selenocysteinyl-tRNA(Sec). O-Phosphoseryl-tRNA(Sec) + Selenophosphoric acid + H2O <=> L-Selenocysteinyl-tRNA(Sec) + 2 Orthophosphate (R08224, EC 2.9.1.2). Catalysed by O-phospho-L-seryl-tRNASec:L-selenocysteinyl-tRNA synthase: SEPSECS (107541231).
